Amino acid catabolism

Organism: Vicia faba var. faba
Source: Plant Reactome R-VFA-5655124; GO: amino acid catabolic process (GO:0009063)

Inferred computationally, by protein orthology, from the curated rice pathway; names of forms and residue numbers follow that pathway's proteins.

Parent pathway: Amino acid metabolism
Contains the pathways:
- Asparagine degradation I
- Glutamate degradation
- Lysine degradation II
- Phenylalanine degradation III
- Threonine degradation
- tyrosine degradation I
- Proline degradation
- Valine degradation
- Cysteine degradation

Participating genes (sub-pathways included) (86): Vfaba.Hedin2.R1.1g019320, Vfaba.Hedin2.R1.1g062240, Vfaba.Hedin2.R1.1g087640, Vfaba.Hedin2.R1.1g118480, Vfaba.Hedin2.R1.1g128360, Vfaba.Hedin2.R1.1g186400, Vfaba.Hedin2.R1.1g192320, Vfaba.Hedin2.R1.1g236320, Vfaba.Hedin2.R1.1g269680, Vfaba.Hedin2.R1.1g274640, Vfaba.Hedin2.R1.1g301400, Vfaba.Hedin2.R1.1g319160, Vfaba.Hedin2.R1.1g375280, Vfaba.Hedin2.R1.1g408040, Vfaba.Hedin2.R1.1g438480, Vfaba.Hedin2.R1.1g445160, Vfaba.Hedin2.R1.1g483480, Vfaba.Hedin2.R1.2g004600, Vfaba.Hedin2.R1.2g035040, Vfaba.Hedin2.R1.2g100240, Vfaba.Hedin2.R1.2g127680, Vfaba.Hedin2.R1.2g127720, Vfaba.Hedin2.R1.2g127760, Vfaba.Hedin2.R1.2g127800, Vfaba.Hedin2.R1.2g127840, Vfaba.Hedin2.R1.2g127880, Vfaba.Hedin2.R1.2g129920, Vfaba.Hedin2.R1.2g149440, Vfaba.Hedin2.R1.2g167840, Vfaba.Hedin2.R1.2g167920, Vfaba.Hedin2.R1.2g172720, Vfaba.Hedin2.R1.2g199760, Vfaba.Hedin2.R1.2g220560, Vfaba.Hedin2.R1.2g240560, Vfaba.Hedin2.R1.2g245560, Vfaba.Hedin2.R1.2g252080, Vfaba.Hedin2.R1.2g252120, Vfaba.Hedin2.R1.2g252160, Vfaba.Hedin2.R1.2g252200, Vfaba.Hedin2.R1.2g267360, Vfaba.Hedin2.R1.3g002760, Vfaba.Hedin2.R1.3g079880, Vfaba.Hedin2.R1.3g079960, Vfaba.Hedin2.R1.3g092600, Vfaba.Hedin2.R1.3g094560, Vfaba.Hedin2.R1.3g146240, Vfaba.Hedin2.R1.3g146280, Vfaba.Hedin2.R1.3g200400, Vfaba.Hedin2.R1.3g207600, Vfaba.Hedin2.R1.3g222080, Vfaba.Hedin2.R1.3g222120, Vfaba.Hedin2.R1.3g222160, Vfaba.Hedin2.R1.3g234400, Vfaba.Hedin2.R1.4g007280, Vfaba.Hedin2.R1.4g012960, Vfaba.Hedin2.R1.4g015040, Vfaba.Hedin2.R1.4g029160, Vfaba.Hedin2.R1.4g041360, Vfaba.Hedin2.R1.4g119280, Vfaba.Hedin2.R1.4g138360, Vfaba.Hedin2.R1.4g157520, Vfaba.Hedin2.R1.4g186200, Vfaba.Hedin2.R1.4g186640, Vfaba.Hedin2.R1.4g194200, Vfaba.Hedin2.R1.4g204320, Vfaba.Hedin2.R1.4g204360, Vfaba.Hedin2.R1.5g013640, Vfaba.Hedin2.R1.5g023720, Vfaba.Hedin2.R1.5g050000, Vfaba.Hedin2.R1.5g128880, Vfaba.Hedin2.R1.5g165360, Vfaba.Hedin2.R1.5g173240, Vfaba.Hedin2.R1.5g185160, Vfaba.Hedin2.R1.6g001600, Vfaba.Hedin2.R1.6g028080, Vfaba.Hedin2.R1.6g065320, Vfaba.Hedin2.R1.6g065600, Vfaba.Hedin2.R1.6g088200, Vfaba.Hedin2.R1.6g101920, Vfaba.Hedin2.R1.6g104080, Vfaba.Hedin2.R1.6g183520, Vfaba.Hedin2.R1.6g193000, Vfaba.Hedin2.R1.Ung028840, Vfaba.Hedin2.R1.Ung036880, Vfaba.Hedin2.R1.Ung069320, Vfaba.Hedin2.R1.Ung106760